# Cellular respiration > oxidative phosphorylation > cytochrome c oxidase complex > accessory assembly components > component COX14

Organism: Gossypium hirsutum
Source: MapMan bin assignment (PLAZA 5.0)

Genes assigned to this bin (2):
- Gohir.A12G276700
- Gohir.D12G277700

Identifier: 2.4.5.2.2
Parent bin: Cellular respiration > oxidative phosphorylation > cytochrome c oxidase complex > accessory assembly components
